Transferases: transferring alkyl or aryl groups, other than methyl groups (EC 2.5) in the metabolic network rhea_BOVIN of Bos taurus (Bovine)

- 4-hydroxybenzoate polyprenyltransferase: diphosphate + 4-hydroxy-3-(all-trans-decaprenyl)benzoate <=> all-trans-decaprenyl diphosphate + 4-hydroxybenzoate [generic compartment 1]. Genes: COQ2. EC 2.5.1.39
- hydroxymethylbilane synthase: hydroxymethylbilane + 4 NH4(+) <=> 4 porphobilinogen + H2O [generic compartment 1]. Genes: HMBS. EC 2.5.1.61
- 4-hydroxybenzoate polyprenyltransferase: diphosphate + 4-hydroxy-3-(all-trans-nonaprenyl)benzoate <=> 4-hydroxybenzoate + all-trans-nonaprenyl diphosphate [generic compartment 1]. Genes: COQ2. EC 2.5.1.39
- glutathione transferase: 2,4-dinitrophenyl-S-glutathione + H(+) + chloride <=> 1-chloro-2,4-dinitrobenzene + glutathione [generic compartment 1]. Genes: MGST2 or PTGES or LANCL1. EC 2.5.1.18
- glutathione transferase: androst-4-ene-3,17-dione <=> androst-5-ene-3,17-dione [generic compartment 1]. Genes: GSTA1. EC 2.5.1.18
- protein farnesyltransferase: L-cysteinyl-[protein] + (2E,6E)-farnesyl diphosphate <=> S-(2E,6E)-farnesyl-L-cysteinyl-[protein] + diphosphate [generic compartment 1]. Genes: FNTA or FNTB. EC 2.5.1.58
- glutathione transferase: RX + glutathione <=> an S-substituted glutathione + a halide anion [generic compartment 1]. Genes: GSTA1 or MGST2 or GSTA2 or GSTA4 or LOC327709 or LOC281806 or GSTT1 or LANCL1 or MGST1. EC 2.5.1.18
- L-cysteinyl-[protein] + geranylgeranyl diphosphate <=> S-geranylgeranyl-L-cysteinyl-[protein] + diphosphate [generic compartment 1]. Genes: FNTA or RABGGTA or PGGT1B or RABGGTB. EC 2.5.1.60, 2.5.1.59
- squalene synthase: 2 diphosphate + squalene + NAD(+) <=> NADH + 2 (2E,6E)-farnesyl diphosphate + H(+) [generic compartment 1]. Genes: FDFT1. EC 2.5.1.21
- deoxyhypusine synthase: [eIF5A protein]-L-lysine + spermidine <=> [eIF5A protein]-deoxyhypusine + propane-1,3-diamine [generic compartment 1]. Genes: DHPS. EC 2.5.1.46
- tRNA(Phe) (4-demethylwyosine(37)-C(7)) aminocarboxypropyltransferase: 4-demethylwyosine(37) in tRNA(Phe) + S-adenosyl-L-methionine <=> 4-demethyl-7-[(3S)-3-amino-3-carboxypropyl]wyosine(37) in tRNA(Phe) + S-methyl-5'-thioadenosine [generic compartment 1]. Genes: TYW2. EC 2.5.1.114
- 2-(3-amino-3-carboxypropyl)histidine synthase: L-histidyl-[translation elongation factor 2] + S-adenosyl-L-methionine <=> 2-[(3S)-amino-3-carboxypropyl]-L-histidyl-[translation elongation factor 2] + S-methyl-5'-thioadenosine [generic compartment 1]. Genes: DPH1. EC 2.5.1.108
- alkylcobalamin dealkylase: cob(I)alamin-[alkylcobalamin reductase] + an S-substituted glutathione <=> apo-[alkylcobalamin reductase] + glutathione + an R-cob(III)alamin [generic compartment 1]. Genes: MMACHC. EC 2.5.1.151
- 4-hydroxybenzoate polyprenyltransferase: a 4-hydroxy-3-(all-trans-polyprenyl)benzoate + diphosphate <=> an all-trans-polyprenyl diphosphate + 4-hydroxybenzoate [generic compartment 1]. Genes: COQ2. EC 2.5.1.39
- alkylcobalamin dealkylase: cob(I)alamin-[alkylcobalamin reductase] + S-methyl glutathione <=> apo-[alkylcobalamin reductase] + Methylcobalamin + glutathione [generic compartment 1]. Genes: MMACHC. EC 2.5.1.151
- alkylcobalamin dealkylase: cob(I)alamin-[alkylcobalamin reductase] + S-adenosylglutathione <=> apo-[alkylcobalamin reductase] + adenosylcob(III)alamin + glutathione [generic compartment 1]. Genes: MMACHC. EC 2.5.1.151
- spermine synthase: S-methyl-5'-thioadenosine + H(+) + spermine <=> S-adenosyl 3-(methylsulfanyl)propylamine + spermidine [generic compartment 1]. Genes: SMS. EC 2.5.1.22
- presqualene diphosphate synthase: diphosphate + presqualene diphosphate <=> 2 (2E,6E)-farnesyl diphosphate [generic compartment 1]. Genes: FDFT1. EC 2.5.1.103
- squalene synthase: 2 diphosphate + squalene + NADP(+) <=> 2 (2E,6E)-farnesyl diphosphate + NADPH + H(+) [generic compartment 1]. Genes: FDFT1. EC 2.5.1.21
- geranylgeranyl diphosphate synthase: diphosphate + (2E,6E,10E)-geranylgeranyl diphosphate <=> (2E,6E)-farnesyl diphosphate + isopentenyl diphosphate [generic compartment 1]. Genes: GGPS1. EC 2.5.1.29
- methionine adenosyltransferase: diphosphate + S-adenosyl-L-methionine + phosphate <=> ATP + L-methionine + H2O [generic compartment 1]. Genes: MAT1A. EC 2.5.1.6
- (2E,6E)-farnesyl diphosphate synthase: (2E)-geranyl diphosphate + isopentenyl diphosphate <=> diphosphate + (2E,6E)-farnesyl diphosphate [generic compartment 1]. Genes: FDPS or GGPS1. EC 2.5.1.10
- (2E,6E)-farnesyl diphosphate synthase: (2E)-geranyl diphosphate + diphosphate <=> dimethylallyl diphosphate + isopentenyl diphosphate [generic compartment 1]. Genes: FDPS or GGPS1. EC 2.5.1.10, 2.5.1.1, 2.5.1.29
